Cellular respiration > oxidative phosphorylation > ATP synthase complex > peripheral MF1 subcomplex > subunit beta
Oryza sativa Kitaake, MapMan bin assignment (PLAZA 5.0)

Identifier: 2.4.6.2.2
Parent bin: Cellular respiration > oxidative phosphorylation > ATP synthase complex > peripheral MF1 subcomplex

Genes assigned to this bin (2):
- OsKitaake01g282400
- OsKitaake05g254700
